# Sulfur metabolism - Wansuia hejianensis
KEGG pathway whj00920
Organism: Wansuia hejianensis (Prokaryotes > Bacteria > Clostridia > Wansuia)
Projected from a reference pathway through KEGG orthologs, so not all of it need apply to this organism.
Class: Metabolism > Energy metabolism

[Cysteine biosynthesis, serine => cysteine (module M00021, complete in this genome)]
1) L-Serine => O-Acetyl-L-serine. L-Serine + Acetyl-CoA <=> O-Acetyl-L-serine + CoA (R00586, EC 2.3.1.30). Catalysed by serine O-acetyltransferase: H9Q79_16860.
2) O-Acetyl-L-serine + Hydrogen sulfide => L-Cysteine. O-Acetyl-L-serine + Hydrogen sulfide <=> L-Cysteine + Acetate (R00897, EC 2.5.1.47). Catalysed by cysteine synthase: cysK (H9Q79_07190), cysK (H9Q79_11095), cysK (H9Q79_16370).

[Further reactions]
- Sulfite <=> Hydrogen sulfide. Hydrogen sulfide + 3 NADP+ + 3 H2O <=> Sulfite + 3 NADPH + 3 H+ (R00858, EC 1.8.1.2). Catalysed by anaerobic sulfite reductase subunit A: asrA (H9Q79_15905).
- 3'-Phosphoadenylyl sulfate => Adenylyl sulfate. 3'-Phosphoadenylyl sulfate + H2O <=> Adenylyl sulfate + Orthophosphate (R00508, EC 3.1.3.7). Catalysed by bifunctional oligoribonuclease and PAP phosphatase NrnA: H9Q79_01865.
- Sulfite <=> Hydrogen sulfide. Sulfite + 3 NADH + 3 H+ <=> Hydrogen sulfide + 3 NAD+ + 3 H2O (R10146). Catalysed by anaerobic sulfite reductase subunit A: asrA.
- L-Homoserine => O-Succinyl-L-homoserine. Succinyl-CoA + L-Homoserine <=> CoA + O-Succinyl-L-homoserine (R01777, EC 2.3.1.46). Catalysed by homoserine O-succinyltransferase/O-acetyltransferase: metA (H9Q79_06370).

[Modules complete in this genome]
- Cysteine biosynthesis, serine => cysteine (M00021)
